A KEGG organism pathway
Organism: Sphingomonas xanthus (Prokaryotes > Bacteria > Alphaproteobacteria > Sphingomonas)
Derived from the reference map by orthology, which does not show that the pathway is active here.

Genes:
  FMM02_00465: tRNA-Met [K14230]
  FMM02_00930: tRNA-Met [K14230]
  FMM02_06560: tRNA-Met [K14230]
  dnaK (FMM02_02530): molecular chaperone DnaK [K04043]
  groL (FMM02_03570): chaperonin GroEL [K04077; EC 5.6.1.7]

Name of this pathway: Integrated stress response (ISR) signaling pathway - Sphingomonas xanthus
KEGG pathway sxa04156
Class: Cellular Processes > Cell growth and death
